AMP biosynthesis via de novo pathway in Sunxiuqinia elliptica

Class: Purine metabolism. Proteins placed by automatic annotation (unreviewed entries).

Sub-pathway: AMP from IMP
Step 1 of 2: adenylosuccinate synthase (EC 6.3.4.4). Genes: purA (SAMN05216283_11556, A0A1I2LGV7)
  IMP + L-aspartate + GTP = N(6)-(1,2-dicarboxyethyl)-AMP + GDP + phosphate + 2 H(+) [RHEA:15753]
Step 2 of 2: adenylosuccinate lyase (EC 4.3.2.2). Genes: SAMN05216283_111136 (A0A1I2KDZ2)
  (2S)-2-[5-amino-1-(5-phospho-beta-D-ribosyl)imidazole-4-carboxamido]succinate = 5-amino-1-(5-phospho-beta-D-ribosyl)imidazole-4-carboxamide + fumarate [RHEA:23920]
  N(6)-(1,2-dicarboxyethyl)-AMP = fumarate + AMP [RHEA:16853]
